Tetrahydrofolate biosynthesis in Cytobacillus solani

Class: Cofactor biosynthesis. Proteins placed by automatic annotation (unreviewed entries).

Sub-pathway: 2-amino-4-hydroxy-6-hydroxymethyl-7,8-dihydropteridine diphosphate from 7,8-dihydroneopterin triphosphate
Step 3 of 4: dihydroneopterin aldolase (EC 4.1.2.25). Genes: AN957_00280 (A0A0Q3RB23)
  7,8-dihydroneopterin = 6-hydroxymethyl-7,8-dihydropterin + glycolaldehyde [RHEA:10540]
Step 4 of 4: 2-amino-4-hydroxy-6-hydroxymethyldihydropteridine diphosphokinase (EC 2.7.6.3). Genes: AN957_00285 (A0A0Q3VQT4)
  6-hydroxymethyl-7,8-dihydropterin + ATP = (7,8-dihydropterin-6-yl)methyl diphosphate + AMP + H(+) [RHEA:11412]

Sub-pathway: 7,8-dihydrofolate from 2-amino-4-hydroxy-6-hydroxymethyl-7,8-dihydropteridine diphosphate and 4-aminobenzoate
Step 1 of 2: dihydropteroate synthase (EC 2.5.1.15). Genes: AN957_00275 (A0A0Q3TWW1)
  (7,8-dihydropterin-6-yl)methyl diphosphate + 4-aminobenzoate = 7,8-dihydropteroate + diphosphate [RHEA:19949]

Sub-pathway: 5,6,7,8-tetrahydrofolate from 7,8-dihydrofolate
Step 1 of 1: dihydrofolate reductase (EC 1.5.1.3). Genes: AN957_17290 (A0A0Q3QRC5)
  (6S)-5,6,7,8-tetrahydrofolate + NADP(+) = 7,8-dihydrofolate + NADPH + H(+) [RHEA:15009]
